Biotin biosynthesis in Chitinophaga skermanii

Class: Cofactor biosynthesis. Proteins placed by automatic annotation (unreviewed entries).

Sub-pathway: 7,8-diaminononanoate from 8-amino-7-oxononanoate (SAM route)
Step 1 of 1: adenosylmethionine--8-amino-7-oxononanoate transaminase (EC 2.6.1.62). Genes: bioA (LX64_02455, A0A327QMN0)
  (8S)-8-amino-7-oxononanoate + S-adenosyl-L-methionine = S-adenosyl-4-methylsulfanyl-2-oxobutanoate + (7R,8S)-7,8-diammoniononanoate [RHEA:16861]

Sub-pathway: biotin from 7,8-diaminononanoate
Step 1 of 2: dethiobiotin synthase (EC 6.3.3.3). Genes: bioD (LX64_01968, A0A327QRG5)
  (7R,8S)-7,8-diammoniononanoate + CO2 + ATP = (4R,5S)-dethiobiotin + ADP + phosphate + 3 H(+) [RHEA:15805]
  (7R,8S)-8-amino-7-(carboxyamino)nonanoate + ATP = (4R,5S)-dethiobiotin + ADP + phosphate + H(+) [RHEA:63684]
Step 2 of 2: biotin synthase (EC 2.8.1.6). Genes: bioB (LX64_02270, A0A327QKE5)
  (4R,5S)-dethiobiotin + (sulfur carrier)-SH + 2 reduced [2Fe-2S]-[ferredoxin] + 2 S-adenosyl-L-methionine = (sulfur carrier)-H + biotin + 2 5'-deoxyadenosine + 2 L-methionine + 2 oxidized [2Fe-2S]-[ferredoxin] [RHEA:22060]
